A KEGG organism pathway
Organism: Hominenteromicrobium mulieris (Prokaryotes > Bacteria > Clostridia > Hominenteromicrobium)
The steps and any description are KEGG's general ones. This genome's genes are matched to them by orthology.
Only part of this genome's gene assignments is listed here.

## Reactions
Glutaconyl-1-CoA => Crotonoyl-CoA. Glutaconyl-1-CoA <=> Crotonoyl-CoA + CO2 (R03028, EC 1.3.8.6, 7.2.4.5). Catalysed by carboxybiotin decarboxylase: ACI0CA_09770.

The pathway described above: Benzoate degradation - Hominenteromicrobium mulieris
KEGG pathway hmb00362
Class: Metabolism > Xenobiotics biodegradation and metabolism
